Path2Models BMID000000141317: Histidine metabolism
Organism: Cenarchaeum symbiosum (strain A)
7 reactions and 7 genes.
The model assigns no subsystems; reactions are grouped by the KEGG pathway of their KEGG reaction, so a group may be only a fragment of its pathway. Arrows are two-way because the pipeline did not curate directions.

1. 1-(5-phospho-D-ribosyl)-ATP:diphosphate phospho-alpha-D-ribosyl-transferase (MNXR55088_i), EC 2.4.2.17
   ATP + 5-phosphoribosyl diphosphate <-> diphosphate(3-) + 1-(5-phospho-D-ribosyl)-ATP  (intracellular)
   Genes: CENSYa_2035

2. 5-Amino-2-oxopentanoate:2-oxoglutarate aminotransferase (MNXR31722_i), EC 2.6.1.9
   3-(imidazol-4-yl)-2-oxopropyl phosphate(2-) + L-glutamate <-> L-histidinol phosphate(1-) + 2-oxoglutarate  (intracellular)
   Genes: CENSYa_2037

3. D-erythro-1-(Imidazol-4-yl)glycerol 3-phosphate hydro-lyase (MNXR3090_i), EC 4.2.1.19
   3-(imidazol-4-yl)-2-oxopropyl phosphate(2-) + H2O <-> D-erythro-1-(imidazol-4-yl)glycerol 3-phosphate(2-)  (intracellular)
   Genes: CENSYa_2039

4. R04558 (MNXR31741_i), EC 2.4.2.-, 4.1.3.-
   H(+) + D-erythro-1-(imidazol-4-yl)glycerol 3-phosphate(2-) + 5-amino-1-(5-phospho-D-ribosyl)imidazole-4-carboxamide(2-) + L-glutamate <-> 5-[(5-phospho-1-deoxy-D-ribulos-1-ylimino)methylamino]-1-(5-phospho-D-ribosyl)imidazole-4-carboxamide + L-glutamine zwitterion  (intracellular)
   Genes: CENSYa_2042 or CENSYa_2040

5. N-(5'-Phospho-D-ribosylformimino)-5-amino-1- (5''-phospho-D-ribosyl)-4-imidazolecarboxamide ketol-isomerase (MNXR4439_i), EC 5.3.1.16
   1-(5-phospho-D-ribosyl)-5-[(5-phospho-D-ribosylamino)methylideneamino]imidazole-4-carboxamide(4-) <-> 5-[(5-phospho-1-deoxy-D-ribulos-1-ylimino)methylamino]-1-(5-phospho-D-ribosyl)imidazole-4-carboxamide  (intracellular)
   Genes: CENSYa_2041

6. L-histidinal:NAD+ oxidoreductase (MNXR59227_i), EC 1.1.1.23
   H2O + L-histidinal + NAD(+) <-> 2 H(+) + NADH(2-) + L-histidine zwitterion  (intracellular)
   Genes: CENSYa_2036

7. L-Histidinol:NAD+ oxidoreductase (MNXR58251_i), EC 1.1.1.23
   H(+) + NADH(2-) + L-histidinal <-> L-histidinol(1+) + NAD(+)  (intracellular)
   Genes: CENSYa_2036